Organism: Marchantia polymorpha
Source: MapMan bin assignment (PLAZA 5.0)

Genes assigned to this bin (1):
- Mapoly0063s0091

MapMan bin: Cell wall organisation > hemicellulose > heteromannan > modification and degradation > mannan O-acetyltransferase (MOAT)
Identifier: 21.2.3.2.1
Parent bin: Cell wall organisation > hemicellulose > heteromannan > modification and degradation
